Cytoskeleton organisation > microtubular network > microtubule Tubulin heterodimer formation > gamma-Tubulin Ring Complex (gamma-TuRC) > component GCP3
Trifolium pratense, MapMan bin assignment (PLAZA 5.0)

Identifier: 20.1.2.1.3
Parent bin: Cytoskeleton organisation > microtubular network > microtubule Tubulin heterodimer formation > gamma-Tubulin Ring Complex (gamma-TuRC)

Genes assigned to this bin (1):
- TPR.G35787
